Organism: Anthoceros agrestis
Source: MapMan bin assignment (PLAZA 5.0)

Co-repressor (1):
AagrBONN_evm.TU.Sc2ySwM_340.1726

Co-repressor (1):
AagrBONN_evm.TU.Sc2ySwM_368.1147

Repressor (1):
AagrBONN_evm.TU.Sc2ySwM_340.244

LEUNIG-SEUSS repressor complex (4):
AagrBONN_evm.TU.Sc2ySwM_362.1951, AagrBONN_evm.TU.Sc2ySwM_368.1155, AagrBONN_evm.TU.Sc2ySwM_362.1950, AagrBONN_evm.TU.Sc2ySwM_228.4589

PPD-KIX repressor complex (1):
AagrBONN_evm.TU.Sc2ySwM_117.175

MapMan bin: RNA biosynthesis > transcriptional regulation > transcriptional repression
Identifier: 15.5.51
Parent bin: RNA biosynthesis > transcriptional regulation
Child terms with annotated genes: RNA biosynthesis > transcriptional regulation > transcriptional repression > transcriptional co-repressor (TPL/TPR) (1); RNA biosynthesis > transcriptional regulation > transcriptional repression > transcriptional co-repressor (AFP/NINJA) (1); RNA biosynthesis > transcriptional regulation > transcriptional repression > transcriptional repressor (TIE/SPL) (1); RNA biosynthesis > transcriptional regulation > transcriptional repression > LEUNIG-SEUSS repressor complex (4); RNA biosynthesis > transcriptional regulation > transcriptional repression > PPD-KIX repressor complex (1)
